AMP biosynthesis via salvage pathway in Coptis chinensis

Class: Purine metabolism. Proteins placed by automatic annotation (unreviewed entries).

Sub-pathway: AMP from adenine
Step 1 of 1: adenine phosphoribosyltransferase (EC 2.4.2.7). Genes: IFM89_014171 (A0A835IDV5), IFM89_016708 (A0A835IPN8), IFM89_022468 (A0A835M937)
  AMP + diphosphate = 5-phospho-alpha-D-ribose 1-diphosphate + adenine [RHEA:16609]

Sub-pathway: AMP from adenosine
Step 1 of 1: adenosine kinase (EC 2.7.1.20). Genes: IFM89_025593 (A0A835HJR8)
  adenosine + ATP = AMP + ADP + H(+) [RHEA:20824]
